EMBL GEMs Paracoccus zeaxanthinifaciens ATCC 21588: Sulfur metabolism
Organism: Paracoccus zeaxanthinifaciens ATCC 21588
3 reactions and 4 genes.
The model file names no subsystems; reactions are grouped by the subsystem or pathway that their identifiers have in BiGG, VMH, KEGG or MetaCyc, so a group may be only a fragment of its pathway.

1. FMNH2 dependent monooxygenase
   Reduced FMN + O2 + Taurine -> Aminoacetaldehyde + FMN + H+ + H2O + Sulfite  (cytosol)
   Genes: WP_022706368.1

2. Aminoacetaldehyde oxidation
   Aminoacetaldehyde + H2O + NAD+ -> Glycine + 2 H+ + NADH  (cytosol)
   Genes: WP_022707098.1

3. Sulfite reductase (NADPH2), EC 1.8.1.2
   5 H+ + 3 NADPH + Sulfite -> 3 H2O + Hydrogen sulfide + 3 NADP+  (cytosol)
   Genes: WP_022706387.1 and WP_022706389.1

Genes: WP_022707098.1, WP_022706368.1, WP_022706387.1, WP_022706389.1